# Proteasome - Leishmania major
KEGG pathway lma03050
Organism: Leishmania major (Eukaryotes > Protists > Euglenozoa > Kinetoplasts)
The steps and any description are KEGG's general ones. This genome's genes are matched to them by orthology.
Class: Genetic Information Processing > Folding, sorting and degradation

## Genes
- LMJF_27_1460: putative proteasome regulatory non-ATP-ase subunit 3 [K03033]
- LMJF_16_0290: putative proteasome 26S non-ATPase subunit 9 [K06693]
- LMJF_21_0760: 19S proteasome regulatory subunit [K03035]
- LMJF_02_0370: putative proteasome regulatory non-ATPase subunit 6 [K03036]
- LMJF_32_2820: putative proteasome regulatory non-ATP-ase subunit [K03037]
- LMJF_32_0390: putative 26S proteasome regulatory subunit [K03038]
- LMJF_19_1120: putative proteasome regulatory non-ATP-ase subunit [K03039]
- LMJF_34_0650: 19S proteasome regulatory subunit,Metallo-peptidase, Clan MP, Family M67 [K03030]
- LMJF_32_1200: putative proteasome regulatory non-ATP-ase subunit [K03031]
- LMJF_07_1120: putative proteasome regulatory non-ATP-ase subunit [K03029]
- LMJF_29_0120: putative proteasome regulatory non-ATPase subunit [K03028]
- LMJF_28_1730: putative proteasome regulatory non-ATP-ase subunit 2 [K03032]
- LMJF_35_1760: hypothetical protein [K06691]
- LMJF_22_0570: putative proteasome regulatory ATPase subunit 1 [K03061]
- LMJF_13_1090: putative proteasome regulatory ATPase subunit 2 [K03062]
- RPT6 (LMJF_36_4360): proteasome regulatory ATPase subunit [K03066]
- LMJF_03_0540: putative 26S protease regulatory subunit [K03064]
- LMJF_22_0620: putative proteasome regulatory ATPase subunit 5 [K03065]
- LMJF_12_0210: putative proteasome regulatory ATPase subunittcc1l8.3 [K03063]
- LMJF_35_4850: putative proteasome alpha 1 subunit [K02730; EC 3.4.25.1]
- LMJF_21_1700: putative proteasome alpha 2 subunit [K02726; EC 3.4.25.1]
- LMJF_14_0310: putative proteasome alpha 3 subunit [K02728; EC 3.4.25.1]
- LMJF_11_0240: putative proteasome alpha 7 subunit [K02731; EC 3.4.25.1]
- LMJF_21_1830: putative proteasome alpha 5 subunit [K02729; EC 3.4.25.1]
- LMJF_36_1600: putative proteasome alpha 1 subunit [K02725; EC 3.4.25.1]
- LMJF_27_0190: putative proteasome alpha 7 subunit [K02727; EC 3.4.25.1]
- LMJF_12_0030: putative proteasome beta-1 subunit [K02738; EC 3.4.25.1]
- LMJF_35_3840: putative proteasome beta 2 subunit [K02739; EC 3.4.25.1]
- LMJF_28_0110: putative proteasome beta 3 subunit [K02735; EC 3.4.25.1]
- LMJF_36_0320: putative proteasome beta 2 subunit [K02734; EC 3.4.25.1]
- LMJF_36_1650: putative proteasome beta 5 subunit [K02737; EC 3.4.25.1]
- LMJF_06_0140: putative 20S proteasome beta 6 subunit [K02732; EC 3.4.25.1]
- LMJF_34_4490: 20S proteasome beta 7 subunit, (putative) [K02736; EC 3.4.25.1]
- LMJF_34_4460: 20S proteasome beta 7 subunit, (putative) [K02736; EC 3.4.25.1]
- LMJF_34_4520: putative proteasome beta 7 subunit [K02736; EC 3.4.25.1]
- LMJF_34_4370: 20S proteasome beta 7 subunit, (putative) [K02736; EC 3.4.25.1]
- LMJF_34_4430: 20S proteasome beta 7 subunit, (putative) [K02736; EC 3.4.25.1]
- LMJF_34_4340: 20S proteasome beta 7 subunit, (putative) [K02736; EC 3.4.25.1]
- LMJF_34_4400: 20S proteasome beta 7 subunit, (putative) [K02736; EC 3.4.25.1]
